(R)-pantothenate biosynthesis in Marinobacter persicus

Class: Cofactor biosynthesis. Proteins placed by automatic annotation (unreviewed entries).

Sub-pathway: (R)-pantoate from 3-methyl-2-oxobutanoate
Step 1 of 2: 3-methyl-2-oxobutanoate hydroxymethyltransferase (EC 2.1.2.11). Genes: panB (SAMN05216429_10713, A0A1I3UVQ2), panB (SAMN05216429_1101, A0A1I3WJL9), panB (SAMN05216429_1126, A0A1I3XJW6), panB (SAMN05216429_11335, A0A1I3Y0F5)
  (6R)-5,10-methylene-5,6,7,8-tetrahydrofolate + 3-methyl-2-oxobutanoate + H2O = 2-dehydropantoate + (6S)-5,6,7,8-tetrahydrofolate [RHEA:11824]
Step 2 of 2: 2-dehydropantoate 2-reductase (EC 1.1.1.169). Genes: SAMN05216429_102343 (A0A1I3RE17), SAMN05216429_11446 (A0A1I3Y6H4)
  (R)-pantoate + NADP(+) = 2-dehydropantoate + NADPH + H(+) [RHEA:16233]

Sub-pathway: (R)-pantothenate from (R)-pantoate and beta-alanine
Step 1 of 1: pantoate--beta-alanine ligase (AMP-forming) (EC 6.3.2.1). Genes: panC (SAMN05216429_11334, A0A1I3Y1Y2)
  (R)-pantoate + beta-alanine + ATP = (R)-pantothenate + AMP + diphosphate + H(+) [RHEA:10912]
